Organism: Pyrrhoderma noxium. Proteins placed by automatic annotation (unreviewed entries).

Sub-pathway: AMP from IMP
Step 1 of 2: adenylosuccinate synthase (EC 6.3.4.4). Genes: PNOK_0441800 (A0A286UJ36), PNOK_0082300 (A0A286UWC8)
  IMP + L-aspartate + GTP = N(6)-(1,2-dicarboxyethyl)-AMP + GDP + phosphate + 2 H(+) [RHEA:15753]
Step 2 of 2: adenylosuccinate lyase (EC 4.3.2.2). Genes: PNOK_0855200 (A0A286U854)
  (2S)-2-[5-amino-1-(5-phospho-beta-D-ribosyl)imidazole-4-carboxamido]succinate = 5-amino-1-(5-phospho-beta-D-ribosyl)imidazole-4-carboxamide + fumarate [RHEA:23920]
  N(6)-(1,2-dicarboxyethyl)-AMP = fumarate + AMP [RHEA:16853]

Pathway: AMP biosynthesis via de novo pathway (purine metabolism) in Pyrrhoderma noxium.
